Myo-inositol degradation into D-glucuronate in Pavo cristatus

Class: Polyol metabolism. Proteins placed by automatic annotation (unreviewed entries).

Sub-pathway: D-glucuronate from myo-inositol
Step 1 of 1: inositol oxygenase (EC 1.13.99.1). Genes: ENSPSTG00000009367.1 (A0A8C9FAV1)
  myo-inositol + O2 = D-glucuronate + H2O + H(+) [RHEA:23696]
